EMBL GEMs Psychroserpens jangbogonensis PAMC 27130: Arginine and proline metabolism
Organism: Psychroserpens jangbogonensis PAMC 27130
12 reactions and 10 genes.
The model file names no subsystems; reactions are grouped by the subsystem or pathway that their identifiers have in BiGG, VMH, KEGG or MetaCyc, so a group may be only a fragment of its pathway.

- N2-Acetyl-L-ornithine + 2-Oxoglutarate ⇌ N-Acetyl-L-glutamate 5-semialdehyde + L-Glutamate in the cytosol. Acetylornithine transaminase (EC 2.6.1.11), encoded by WP_033961377.1.
- H2O + L-Prolinylglycine → Glycine + L-Proline in the cytosol. Aminopeptidase (pro-gly), encoded by WP_033961417.1.
- Flavin adenine dinucleotide oxidized + L-Proline → 1-Pyrroline-5-carboxylate + Flavin adenine dinucleotide reduced + H+ in the cytosol. Proline dehydrogenase (EC 1.5.99.8), encoded by WP_033958625.1.
- 1-Pyrroline-5-carboxylate + 2 H2O + Nicotinamide adenine dinucleotide → L-Glutamate + H+ + Nicotinamide adenine dinucleotide - reduced in the cytosol. 1-pyrroline-5-carboxylate dehydrogenase (EC 1.5.1.12), encoded by WP_033958625.1 or WP_033960136.1.
- 1-Pyrroline-5-carboxylate + 2 H+ + Nicotinamide adenine dinucleotide phosphate - reduced → Nicotinamide adenine dinucleotide phosphate + L-Proline in the cytosol. Pyrroline-5-carboxylate reductase (EC 1.5.1.2), encoded by WP_081988243.1.
- 1-Pyrroline-5-carboxylate + 2 H+ + Nicotinamide adenine dinucleotide - reduced → Nicotinamide adenine dinucleotide + L-Proline in the cytosol. Pyrroline-5-carboxylate reductase(nadh) (EC 1.5.99.8), encoded by WP_081988243.1.
- L-Arginine + H+ → Agmatine + CO2 in the cytosol. Arginine decarboxylase (EC 4.1.1.19), no gene assigned.
- 2 ATP + L-Glutamine + H2O + Bicarbonate → 2 ADP + Carbamoyl phosphate + L-Glutamate + 2 H+ + Phosphate in the cytosol. Carbamoyl-phosphate synthase (glutamine-hydrolysing) (EC 6.3.5.5), encoded by WP_033960780.1 or WP_033961599.1 or (WP_033960780.1 and WP_033961599.1).
- 2-Oxoglutarate + Ornithine → L-Glutamate + L-Glutamate 5-semialdehyde in the cytosol. Ornithine transaminase (EC 2.6.1.13), encoded by WP_033961377.1.
- 2-Oxoglutarate + Putrescine → 4-Aminobutanal + L-Glutamate in the cytosol. Putrescine Transaminase (EC 2.6.1.82), encoded by WP_033961377.1.
- 4-Aminobutanal + H2O + Nicotinamide adenine dinucleotide → 4-Aminobutanoate + 2 H+ + Nicotinamide adenine dinucleotide - reduced in the cytosol. Aminobutyraldehyde dehydrogenase (EC 1.2.1.3), encoded by WP_033957555.1 or WP_033961913.1.
- 4-Aminobutanoate + 2-Oxoglutarate → L-Glutamate + Succinic semialdehyde in the cytosol. 4-aminobutyrate transaminase (EC 2.6.1.19), encoded by WP_033962016.1.